One subsystem of Path2Models BMID000000142661, a genome-scale metabolic model of Erwinia sp. (strain Ejp617): 40 reactions and 30 genes.
The model assigns no subsystems; reactions are grouped by the KEGG pathway of their KEGG reaction, so a group may be only a fragment of its pathway. Arrows are two-way because the pipeline did not curate directions.

1. ATP:L-aspartate 4-phosphotransferase, EC 2.7.2.4
   ATP + L-aspartate(1-) <=> 4-phosphonato-L-aspartic acid(2-) + ADP  (intracellular)
   Genes: EJP617_04090 or EJP617_08220 or EJP617_13160

2. L-Aspartate-4-semialdehyde:NADP+ oxidoreductase (phosphorylating), EC 1.2.1.11
   H(+) + 4-phosphonato-L-aspartic acid(2-) + NADPH <=> L-aspartate 4-semialdehyde + NADP(+) + phosphate  (intracellular)
   Genes: EJP617_09470

3. L-Homoserine:NAD+ oxidoreductase, EC 1.1.1.3
   H(+) + NADH(2-) + L-aspartate 4-semialdehyde <=> L-homoserine zwitterion + NAD(+)  (intracellular)
   Genes: EJP617_04090 or EJP617_13160

4. L-homoserine:NADP+ oxidoreductase, EC 1.1.1.3
   H(+) + L-aspartate 4-semialdehyde + NADPH <=> L-homoserine zwitterion + NADP(+)  (intracellular)
   Genes: EJP617_04090 or EJP617_13160

5. Succinyl-CoA:L-homoserine O-succinyltransferase, EC 2.3.1.46
   CoA + O-succinyl-L-homoserinate(1-) <=> L-homoserine zwitterion + succinyl-CoA(5-)  (intracellular)
   Genes: EJP617_08250

6. S-methyl-5-thio-D-ribulose-1-phosphate hydro-lyase, EC 4.2.1.109
   H2O + 5-(methylsulfanyl)-2,3-dioxopentyl phosphate(2-) <=> S-methyl-5-thio-D-ribulose 1-phosphate(2-)  (intracellular)
   Genes: EJP617_20030

7. 5-Methylthio-5-deoxy-D-ribose-1-phosphate ketol-isomerase, EC 5.3.1.23
   S-methyl-5-thio-alpha-D-ribose 1-phosphate(2-) <=> S-methyl-5-thio-D-ribulose 1-phosphate(2-)  (intracellular)
   Genes: EJP617_20060

8. ATP:S5-methyl-5-thio-D-ribose 1-phosphotransferase, EC 2.7.1.100
   H(+) + S-methyl-5-thio-alpha-D-ribose 1-phosphate(2-) + ADP <=> ATP + 5-S-methyl-5-thio-alpha-D-ribofuranose  (intracellular)
   Genes: EJP617_20070

9. Methylthioadenosine methylthioribohydrolase, EC 3.2.2.16, 3.2.2.9
   adenine + 5-S-methyl-5-thio-alpha-D-ribofuranose <=> 5'-S-methyl-5'-thioadenosine + H2O  (intracellular)
   Genes: EJP617_02260

10. S-adenosylmethioninamine:putrescine 3-aminopropyltransferase, EC 2.5.1.16
   H(+) + spermidine(3+) + 5'-S-methyl-5'-thioadenosine <=> putrescine + S-adenosylmethioninaminium  (intracellular)
   Genes: EJP617_02720 or EJP617_12760

11. S-adenosyl-L-methionine carboxy-lyase [(5-deoxy-5-adenosyl)(3-aminopropyl)methylsulfonium-forming], EC 4.1.1.50
   H(+) + S-adenosyl-L-methionine <=> CO(2) + S-adenosylmethioninaminium  (intracellular)
   Genes: EJP617_02730 or EJP617_12750

12. S-adenosylmethioninamine:spermidine 3-aminopropyltransferase, EC 2.5.1.16, 2.5.1.22
   H(+) + 5'-S-methyl-5'-thioadenosine + spermine(4+) <=> spermidine(3+) + S-adenosylmethioninaminium  (intracellular)
   Genes: EJP617_02720 or EJP617_12760

13. L-cystathionine L-homocysteine-lyase (deaminating; pyruvate-forming), EC 4.4.1.8
   H2O + L-cystathionine dizwitterion <=> homocysteine zwitterion + NH4(+) + pyruvate  (intracellular)
   Genes: EJP617_16360 or EJP617_31470

14. 5-Methyltetrahydropteroyltri-L-glutamate:L-homocysteine S-methyltransferase, EC 2.1.1.14
   homocysteine zwitterion + 5-methyltetrahydropteroyltri-L-glutamate(4-) <=> tetrahydropteroyltri-L-glutamate(4-) + L-methionine zwitterion  (intracellular)
   Genes: EJP617_14160 or EJP617_20730

15. R07396, EC 2.6.1.2, 2.6.1.42, 2.6.1.5, 2.6.1.57, 2.6.1.6, 2.6.1.73
   4-methylthio-2-oxobutanoate + L-glutamate <=> 2-oxoglutarate + L-methionine zwitterion  (intracellular)
   Genes: EJP617_07930

16. ATP:L-methionine S-adenosyltransferase, EC 2.5.1.6
   H2O + ATP + L-methionine zwitterion <=> diphosphate(3-) + S-adenosyl-L-methionine + phosphate  (intracellular)
   Genes: EJP617_17610

17. S-Adenosyl-L-methionine:DNA (cytosine-5-)-methyltransferase, EC 2.1.1.37
   H(+) + a DNA 5-methylcytosine + S-adenosyl-L-homocysteine <=> DNA-Cytosines + S-adenosyl-L-methionine  (intracellular)
   Genes: EJP617_32150

18. S-Adenosyl-L-methionine:L-homocysteine S-methyltransferase, EC 2.1.1.-, 2.1.1.10
   H(+) + S-adenosyl-L-homocysteine + L-methionine zwitterion <=> homocysteine zwitterion + S-adenosyl-L-methionine  (intracellular)
   Genes: EJP617_14160 or EJP617_20730

19. S-(5-deoxy-D-ribos-5-yl)-L-homocysteine homocysteine-lyase [(4S)-4,5-dihydroxypentan-2,3-dione-forming], EC 4.4.1.21
   homocysteine zwitterion + (S)-4,5-dihydroxypentane-2,3-dione <=> S-(5-deoxy-D-ribos-5-yl)-L-homocysteine zwitterion  (intracellular)
   Genes: EJP617_19460

20. S-Adenosyl-L-homocysteine homocysteinylribohydrolase, EC 3.2.2.9
   adenine + S-(5-deoxy-D-ribos-5-yl)-L-homocysteine zwitterion <=> S-adenosyl-L-homocysteine + H2O  (intracellular)
   Genes: EJP617_02260

21. O4-succinyl-L-homoserine:hydrogen sulfide S-(3-amino-3-carboxypropyl)transferase, EC 2.5.1.-, 2.5.1.48, 4.2.99.9
   O-succinyl-L-homoserinate(1-) + hydrogen sulfide <=> homocysteine zwitterion + succinate(2-)  (intracellular)
   Genes: EJP617_13150

22. O-acetyl-L-homoserine acetate-lyase (L-homocysteine forming), EC 2.5.1.49
   H(+) + thioredoxin + trioxidosulfanidosulfate(1-) + O-acetyl-L-homoserine zwitterion <=> homocysteine zwitterion + thioredoxin disulfide + acetate + HSO(3)(-)  (intracellular)
   Genes: EJP617_13150

23. O3-acetyl-L-serine:hydrogen-sulfide 2-amino-2-carboxyethyltransferase, EC 2.5.1.47, 2.5.1.49, 2.5.1.65, 4.2.99.8
   acetate + L-cysteine zwitterion <=> O-acetyl-L-serine zwitterion + hydrogen sulfide  (intracellular)
   Genes: EJP617_35410 or EJP617_35470

24. acetyl-CoA:L-serine O-acetyltransferase, EC 2.3.1.30
   CoA + O-acetyl-L-serine zwitterion <=> acetyl-CoA(4-) + L-serine  (intracellular)
   Genes: EJP617_12630

25. L-Serine hydro-lyase, EC 4.3.1.17
   2-aminoacrylic acid + H2O <=> L-serine  (intracellular)
   Genes: EJP617_30950

26. O3-Acetyl-L-serine acetate-lyase (adding hydrogen sulfide), EC 2.5.1.47, 2.5.1.48
   H(+) + S-sulfo-L-cysteine + acetate <=> trioxidosulfanidosulfate(1-) + O-acetyl-L-serine zwitterion  (intracellular)
   Genes: EJP617_35470

27. 3-Mercaptopyruvate:cyanide sulfurtransferase, EC 2.8.1.2
   pyruvate + trioxidosulfanidosulfate(1-) <=> 3-mercaptopyruvate + HSO(3)(-)  (intracellular)
   Genes: EJP617_00480

28. L-Cysteine hydrogen-sulfide-lyase (deaminating; pyruvate-forming), EC 4.1.99.1, 4.4.1.1, 4.4.1.8
   H2O + L-cysteine zwitterion <=> H(+) + NH4(+) + pyruvate + hydrogen sulfide  (intracellular)
   Genes: EJP617_16360 or EJP617_31470

29. O-acetyl-L-homoserine:hydrogen sulfide S-(3-amino-3-carboxypropyl)transferase, EC 2.5.1.49, 4.2.99.10, 4.2.99.8
   O-acetyl-L-homoserine zwitterion + hydrogen sulfide <=> homocysteine zwitterion + acetate  (intracellular)
   Genes: EJP617_13150

30. O-Acetyl-L-homoserine succinate-lyase (adding cysteine), EC 2.5.1.48, 2.5.1.49, 4.2.99.9
   H(+) + acetate + L-cystathionine dizwitterion <=> L-cysteine zwitterion + O-acetyl-L-homoserine zwitterion  (intracellular)
   Genes: EJP617_13150

31. O-Succinyl-L-homoserine succinate-lyase (adding cysteine), EC 2.5.1.48, 4.2.99.9
   H(+) + succinate(2-) + L-cystathionine dizwitterion <=> L-cysteine zwitterion + O-succinyl-L-homoserinate(1-)  (intracellular)
   Genes: EJP617_13150

32. O-Succinyl-L-homoserine succinate-lyase (deaminating; 2-oxobutanoate-forming), EC 2.5.1.48, 4.2.99.9
   H(+) + H2O + O-succinyl-L-homoserinate(1-) <=> 2 H(+) + NH4(+) + 2-oxobutanoate + succinate(2-)  (intracellular)
   Genes: EJP617_13150

33. L-methionine methanethiol-lyase (deaminating;2-oxobutanoate-forming), EC 4.4.1.11
   H2O + L-methionine zwitterion <=> NH4(+) + 2-oxobutanoate + methanethiol  (intracellular)
   Genes: EJP617_02670

34. L-Cystine L-Cysteine-lyase (deaminating), EC 4.4.1.1, 4.4.1.8
   H2O + L-cystine zwitterion <=> NH4(+) + pyruvate + 3-disulfanyl-L-alanine zwitterion  (intracellular)
   Genes: EJP617_16360 or EJP617_31470

35. L-Methionine:oxygen oxidoreductase (deaminating), EC 1.4.3.2
   H2O + dioxygen + L-methionine zwitterion <=> NH4(+) + hydrogen peroxide + 4-methylthio-2-oxobutanoate  (intracellular)
   Genes: EJP617_07930

36. 1,2-dihydroxy-5-(methylthio)pent-1-en-3-one:oxygen oxidoreductase (formate-forming), EC 1.13.11.54
   H(+) + 4-methylthio-2-oxobutanoate + formate <=> dioxygen + 1,2-dihydroxy-3-keto-5-methylthiopentene  (intracellular)
   Genes: EJP617_20050

37. 1,2-dihydroxy-5-(methylthio)pent-1-en-3-one:oxygen oxidoreductase (formate- and CO-forming), EC 1.13.11.53
   H(+) + dioxygen + 1,2-dihydroxy-3-keto-5-methylthiopentene <=> H(+) + 3-(methylthio)propionate + carbon monoxide(1+) + formate  (intracellular)
   Genes: EJP617_20050

38. 2-hydroxy-5-(methylthio)-3-oxopent-1-enyl phosphate phosphohydrolase, EC 3.1.3.77, 3.1.3.87
   H2O + 5-(methylsulfanyl)-2,3-dioxopentyl phosphate(2-) <=> H(+) + 1,2-dihydroxy-3-keto-5-methylthiopentene + phosphate  (intracellular)
   Genes: EJP617_20040

39. 5-Methyltetrahydrofolate:L-homocysteine S-methyltransferase, EC 2.1.1.13, 2.1.1.14
   L-methionine zwitterion + (6S)-5,6,7,8-tetrahydrofolate <=> homocysteine zwitterion + 5-methyltetrahydrofolate(2-)  (intracellular)
   Genes: EJP617_14160 or EJP617_20730

40. Trimethylaminoacetate:L-homosysteine S-methyltransferase, EC 2.1.1.5
   homocysteine zwitterion + betaine <=> N,N-dimethylglycine zwitterion + L-methionine zwitterion  (intracellular)
   Genes: EJP617_14160 or EJP617_20730

Genes: EJP617_04090, EJP617_08220, EJP617_13160, EJP617_09470, EJP617_07930, EJP617_20050, EJP617_20030, EJP617_20060, EJP617_20070, EJP617_02260, EJP617_02720, EJP617_12760, EJP617_02730, EJP617_12750, EJP617_16360, EJP617_31470, EJP617_14160, EJP617_20730, EJP617_17610, EJP617_32150, EJP617_19460, EJP617_13150, EJP617_02670, EJP617_20040, EJP617_35410, EJP617_35470, EJP617_12630, EJP617_30950, EJP617_00480, EJP617_08250

Subsystem: Cysteine and methionine metabolism